Organism: Pseudomonas corrugata. Proteins placed by automatic annotation (unreviewed entries).

Sub-pathway: L-methionine from S-methyl-5-thio-alpha-D-ribose 1-phosphate
Step 1 of 6: S-methyl-5-thioribose-1-phosphate isomerase (EC 5.3.1.23). Genes: mtnA (ALQ77_04802, A0A3M3E8X0)
  5-(methylsulfanyl)-alpha-D-ribose 1-phosphate = 5-(methylsulfanyl)-D-ribulose 1-phosphate [RHEA:19989]
  5-deoxy-alpha-D-ribose 1-phosphate = 5-deoxy-D-ribulose 1-phosphate [RHEA:61296]
Step 3 of 6: acireductone synthase (EC 3.1.3.77). Genes: mtnC (ALQ77_00777, A0A3M3DZJ0)
  5-methylsulfanyl-2,3-dioxopentyl phosphate + H2O = 1,2-dihydroxy-5-(methylsulfanyl)pent-1-en-3-one + phosphate [RHEA:21700]
Step 5 of 6: acireductone dioxygenase (Ni(2+)-requiring) (EC 1.13.11.53); acireductone dioxygenase (Fe(2+)-requiring) (EC 1.13.11.54). Genes: mtnD (ALQ77_00776, A0A3M3E266)
  1,2-dihydroxy-5-(methylsulfanyl)pent-1-en-3-one + O2 = 3-(methylsulfanyl)propanoate + CO + formate + 2 H(+) [RHEA:14161]
  1,2-dihydroxy-5-(methylsulfanyl)pent-1-en-3-one + O2 = 4-methylsulfanyl-2-oxobutanoate + formate + 2 H(+) [RHEA:24504]

Pathway: L-methionine biosynthesis via salvage pathway (amino-acid biosynthesis) in Pseudomonas corrugata.
